PHAs Metabolism in Xylanimonas cellulosilytica DSM 15894
Subsystem of EMBL GEMs Xylanimonas cellulosilytica DSM 15894, a genome-scale metabolic model of Xylanimonas cellulosilytica DSM 15894. It holds 4 reactions and 1 gene.
The model file names no subsystems; reactions are grouped by the subsystem or pathway that their identifiers have in BiGG, VMH, KEGG or MetaCyc, so a group may be only a fragment of its pathway.

- (R)-3-Hydroxydodecanoyl-[acyl-carrier protein] + CoA <-> Acyl carrier protein + (R)-3-Hydroxydodecanoyl-CoA in the cytosol. 3 Hydroxyacyl ACPCoA Transacylase, no gene assigned.
- (R)-3-Hydroxytetradecanoyl-[acyl-carrier protein] + CoA <-> Acyl carrier protein + (R)-3-hydroxytetradecanoyl-coa in the cytosol. 3 Hydroxyacyl ACPCoA Transacylase, no gene assigned.
- 3-Oxotetradecanoyl-CoA + H+ + NADPH <-> NADP+ + (R)-3-hydroxytetradecanoyl-coa in the cytosol. 3R  3 Hydroxyacyl CoANADP oxidoreductase (EC 1.1.1.36), encoded by WP_012879857.1.
- 3-Oxododecanoyl-CoA + H+ + NADPH <-> NADP+ + (R)-3-Hydroxydodecanoyl-CoA in the cytosol. R  Hydroxyacyl CoANADP oxidoreductase, encoded by WP_012879857.1.